Protein modification > phosphorylation > protein aspartate phosphatase superfamily > FCP phosphatase families > subcluster E phosphatase
Utricularia gibba, MapMan bin assignment (PLAZA 5.0)

Identifier: 18.4.26.1.3
Parent bin: Protein modification > phosphorylation > protein aspartate phosphatase superfamily > FCP phosphatase families

Genes assigned to this bin (2):
- unitig_0.g2172
- unitig_0.g239
